Organism: Corallococcus coralloides DSM 2259. Proteins placed by automatic annotation (unreviewed entries).

Sub-pathway: lipid IV(A) from (3R)-3-hydroxytetradecanoyl-[acyl-carrier-protein] and UDP-N-acetyl-alpha-D-glucosamine
Step 1 of 6: acyl-[acyl-carrier-protein]--UDP-N-acetylglucosamine O-acyltransferase (EC 2.3.1.129). Genes: lpxA (COCOR_02671, H8MTY0)
  a (3R)-hydroxyacyl-[ACP] + UDP-N-acetyl-alpha-D-glucosamine = a UDP-3-O-[(3R)-3-hydroxyacyl]-N-acetyl-alpha-D-glucosamine + holo-[ACP] [RHEA:67812]
Step 2 of 6: UDP-3-O-acyl-N-acetylglucosamine deacetylase (EC 3.5.1.108). Genes: lpxC (COCOR_02486, H8MQT6)
  a UDP-3-O-[(3R)-3-hydroxyacyl]-N-acetyl-alpha-D-glucosamine + H2O = a UDP-3-O-[(3R)-3-hydroxyacyl]-alpha-D-glucosamine + acetate [RHEA:67816]
Step 6 of 6: tetraacyldisaccharide 4'-kinase (EC 2.7.1.130). Genes: lpxK (COCOR_02684, H8MTZ3)
  a lipid A disaccharide + ATP = a lipid IVA + ADP + H(+) [RHEA:67840]

Pathway: lipid IV(A) biosynthesis (glycolipid biosynthesis) in Corallococcus coralloides DSM 2259.
